Organism: Miscanthus sinensis
Source: MapMan bin assignment (PLAZA 5.0)

Genes assigned to this bin (4):
Misin04G201300 Misin04G351000 Misin13G127900 Misin04G350400

MapMan bin: Multi-process regulation > ppGpp (hyperphosphorylated guanylate) signalling > bifunctional ppGpp synthetase and hydrolase (RSH)
Identifier: 27.13.2
Parent bin: Multi-process regulation > ppGpp (hyperphosphorylated guanylate) signalling
